MapMan bin: RNA biosynthesis > RNA polymerase II-dependent transcription > RNA polymerase-II phosphorylation/dephosphorylation
Species: Solanum lycopersicum
Database: MapMan bin assignment (MapMan store resource 539)
Identifier: 15.3.2
Parent bin: RNA biosynthesis > RNA polymerase II-dependent transcription
Child terms with annotated genes: RNA biosynthesis > RNA polymerase II-dependent transcription > RNA polymerase-II phosphorylation/dephosphorylation > CTDK-I protein kinase complex (3); RNA biosynthesis > RNA polymerase II-dependent transcription > RNA polymerase-II phosphorylation/dephosphorylation > group-I phosphatase (2); RNA biosynthesis > RNA polymerase II-dependent transcription > RNA polymerase-II phosphorylation/dephosphorylation > group-II phosphatase (2); RNA biosynthesis > RNA polymerase II-dependent transcription > RNA polymerase-II phosphorylation/dephosphorylation > group-III phosphatase (2)

RNA biosynthesis > RNA polymerase II-dependent transcription > RNA polymerase-II phosphorylation/dephosphorylation > CTDK-I protein kinase complex (3):
LOC101260979 CDKC LOC101268768

RNA biosynthesis > RNA polymerase II-dependent transcription > RNA polymerase-II phosphorylation/dephosphorylation > group-I phosphatase (2):
LOC101266384, LOC101250435

RNA biosynthesis > RNA polymerase II-dependent transcription > RNA polymerase-II phosphorylation/dephosphorylation > group-II phosphatase (2):
Solyc07g005450, Solyc07g005460

RNA biosynthesis > RNA polymerase II-dependent transcription > RNA polymerase-II phosphorylation/dephosphorylation > group-III phosphatase (2):
LOC101254863 LOC101264315
